# Pectobacterium punjabense SS95

Carbohydrate-active enzymes of this genome, by CAZy family (locus or protein name [GenBank protein]).
Taxonomy ID: 2108399
Lineage: cellular organisms; Bacteria; Pseudomonadati; Pseudomonadota; Gammaproteobacteria; Enterobacterales; Pectobacteriaceae; Pectobacterium
Glycoside Hydrolases (GH) in 47 proteins; GlycosylTransferases (GT) in 37 proteins; Polysaccharide Lyases (PL) in 16 proteins; Carbohydrate Esterases (CE) in 6 proteins; Carbohydrate-Binding Modules (CBM) in 14 proteins

GH1 (8): E2566_07295 [QJA19743.1]; E2566_03290 (AscB) [QJA19027.1]; E2566_07405 [QJA19764.1]; E2566_11230 [QJA20460.1]; E2566_17460 [QJA21562.1]; E2566_12665 (AscB) [QJA20723.1]; E2566_00155 [QJA18471.1]; E2566_00060 [QJA18453.1]
GH2 (1): E2566_07480 [QJA19774.1]
GH3 (3): E2566_08545 (BglX) [QJA19962.1]; E2566_12925 (NagZ) [QJA20771.1]; E2566_20085 [QJA22042.1]
GH5+CBM3 (1): E2566_12075 [QJA20619.1]
GH8 (1): E2566_00370 (BcsZ) [QJA18510.1]
GH12 (1): E2566_08310 [QJA19919.1]
GH13 (1): E2566_14420 (TreC) [QJA21030.1]
GH23 (4): E2566_05130 (MltC) [QJA19351.1]; E2566_08600 [QJA19972.1]; E2566_15735 (MltF) [QJA21269.1]; E2566_18590 (SltY) [QJA21773.1]
GH23+CBM50+CBM50 (1): E2566_16205 (MltD) [QJA21350.1]
GH28 (3): E2566_06140 [QJA19530.1]; E2566_05655 [QJA19441.1]; E2566_16980 [QJA21475.1]
GH31 (1): E2566_12155 [QJA20634.1]
GH32 (1): E2566_02045 [QJA18805.1]
GH33 (1): E2566_17910 [QJA21648.1]
GH36 (1): E2566_03690 [QJA19097.1]
GH42 (2): E2566_12200 [QJA20642.1]; E2566_15320 [QJA21191.1]
GH43+CBM91 (3): E2566_04035 [QJA19159.1]; E2566_11355 [QJA20484.1]; E2566_18315 [QJA21721.1]
GH53 (1): E2566_15315 [QJA21190.1]
GH53+CBM13 (1): E2566_04165 [QJA19182.1]
GH73 (1): E2566_13470 (FlgJ) [QJA20870.1]
GH77 (1): E2566_19955 (MalQ) [QJA22021.1]
GH102 (1): E2566_05280 (MltA) [QJA19371.1]
GH103 (1): E2566_05600 [QJA19431.1]
GH105 (2): E2566_17725 [QJA21611.1]; E2566_17005 [QJA21480.1]
GH186 (1): E2566_13105 [QJA22514.1]
GHnc (3): E2566_04770 [QJA19289.1]; E2566_04725 [QJA22418.1]; E2566_12980 (MltG) [QJA20782.1]
GT1 (1): E2566_16430 [QJA21383.1]
GT2 (8): E2566_07200 (fragment) [QJA19726.1]; E2566_10710 [QJA20362.1]; E2566_15110 (ArnC) [QJA21152.1]; E2566_13100 (MdoH) [QJA20805.1]; E2566_13365 [QJA20850.1]; E2566_00380 (BcsA) [QJA18512.1]; E2566_20750 [QJA22165.1]; E2566_20730 [QJA22162.1]
GT4 (3): E2566_07210 [QJA19728.1]; E2566_07230 [QJA22447.1]; E2566_20695 [QJA22155.1]
GT5 (1): E2566_20025 (GlgA) [QJA22032.1]
GT8 (2): E2566_20700 (WaaO) [QJA22156.1]; E2566_20705 [QJA22157.1]
GT9 (3): E2566_20675 (RfaF) [QJA22151.1]; E2566_20680 (RfaC) [QJA22152.1]; E2566_20690 (RfaQ) [QJA22154.1]
GT19 (1): E2566_05495 (LpxB) [QJA19412.1]
GT25 (1): E2566_20725 [QJA22161.1]
GT26 (1): E2566_20345 (RffM) [QJA22086.1]
GT28 (1): E2566_18160 (MurG) [QJA21694.1]
GT30 (1): E2566_20740 [QJA22164.1]
GT32 (1): E2566_20735 [QJA22163.1]
GT35 (3): E2566_20020 [QJA22598.1]; E2566_19960 (MalP) [QJA22022.1]; E2566_20010 (fragment) [QJA22031.1]
GT51 (3): E2566_01800 (MtgA) [QJA18758.1]; E2566_16050 (MrcB) [QJA21322.1]; E2566_19745 (MrcA) [QJA21980.1]
GT56 (1): E2566_20355 [QJA22088.1]
GT83 (1): E2566_15095 (ArnT) [QJA21149.1]
GT119 (2): E2566_06560 (MrdB) [QJA19612.1]; E2566_18165 (FtsW) [QJA22576.1]
GT120 (1): E2566_20350 (WzyE) [QJA22087.1]
GT121 (1): E2566_20685 [QJA22153.1]
GT130 (1): E2566_07205 [QJA19727.1]
PL1 (6): E2566_07525 [QJA19783.1]; E2566_14935 [QJA21123.1]; E2566_19605 [QJA21955.1]; E2566_19595 [QJA21953.1]; E2566_19600 [QJA21954.1]; E2566_19590 [QJA21952.1]
PL2 (2): E2566_10205 [QJA20269.1]; E2566_11390 [QJA20491.1]
PL3 (2): E2566_05650 [QJA19440.1]; E2566_11480 [QJA20505.1]
PL4 (1): E2566_03940 [QJA22407.1]
PL9 (2): E2566_09510 [QJA20137.1]; E2566_21650 [QJA22330.1]
PL22 (1): E2566_10075 [QJA20243.1]
PL26 (1): E2566_20510 [QJA22119.1]
PL38 (1): E2566_01805 [QJA18759.1]
CE8 (2): E2566_15705 [QJA21263.1]; E2566_21020 [QJA22216.1]
CE9 (1): E2566_06700 (NagA) [QJA22445.1]
CE11 (1): E2566_18130 (LpxC) [QJA22575.1]
CE12 (1): E2566_15700 [QJA21262.1]
CE12+CBM109 (1): E2566_11200 [QJA22492.1]
CBM32 (1): E2566_03565 [QJA19075.1]
CBM48+GH13 (2): E2566_20035 (GlgX) [QJA22034.1]; E2566_20040 (GlgB) [QJA22035.1]
CBM50 (2): E2566_16885 (NlpD) [QJA21459.1]; E2566_09800 (MepM) [QJA20190.1]
CBM50+CBM50 (1): E2566_18835 (AmiB) [QJA21818.1]
CBM63 (1): E2566_11015 [QJA20420.1]